CDP-diacylglycerol biosynthesis in Chryseobacterium taiwanense

Class: Phospholipid metabolism. Proteins placed by automatic annotation (unreviewed entries).

Sub-pathway: CDP-diacylglycerol from sn-glycerol 3-phosphate
Step 3 of 3: phosphatidate cytidylyltransferase (EC 2.7.7.41). Genes: RM51_00245 (A0A0B4EE71)
  a 1,2-diacyl-sn-glycero-3-phosphate + CTP + H(+) = a CDP-1,2-diacyl-sn-glycerol + diphosphate [RHEA:16229]
